A KEGG organism pathway
Organism: Mycoplasma crocodyli (Prokaryotes > Bacteria > Mycoplasmatota > Mycoplasma)
Derived from the reference map by orthology, which does not show that the pathway is active here.

[Reactions]
- N4-Acetylaminobutanal => 4-Acetamidobutanoate. N4-Acetylaminobutanal + NAD+ + H2O <=> 4-Acetamidobutanoate + NADH + H+ (R05050, EC 1.2.1.3). Catalysed by aldehyde dehydrogenase (NAD+): MCRO_0539.
- 4-Aminobutyraldehyde => 4-Aminobutanoate. 4-Aminobutyraldehyde + NADP+ + H2O <=> 4-Aminobutanoate + NADPH + H+ (R01986, EC 1.2.1.3). Catalysed by aldehyde dehydrogenase (NAD+): MCRO_0539.
- 4-Aminobutyraldehyde => 4-Aminobutanoate. 4-Aminobutyraldehyde + NAD+ + H2O <=> 4-Aminobutanoate + NADH + H+ (R02549, EC 1.2.1.3). Catalysed by aldehyde dehydrogenase (NAD+): MCRO_0539.
- Peptide => L-Proline. Peptide + H2O <=> L-Proline + Peptide (R00135, EC 3.4.11.5). Catalysed by proline iminopeptidase: pip (MCRO_0708).

Name of this pathway: Arginine and proline metabolism - Mycoplasma crocodyli
KEGG pathway mcd00330
Class: Metabolism > Amino acid metabolism
